A KEGG organism pathway
Organism: Fusarium falciforme (Eukaryotes > Fungi > Ascomycetes > Sordariomycetes)
Derived from the reference map by orthology, which does not show that the pathway is active here.

Genes
* NCS54_00277200: Dynein heavy chain, cytoplasmic [K10413]
* NCS54_00108000: Hypothetical protein [K10415]
* NCS54_00285900: Hypothetical protein [K10416]
* NCS54_00140000: Dynein light chain [K10418]
* NCS54_00402900: Hypothetical protein [K10419]
* NCS54_00530700: Hypothetical protein [K04648]
* NCS54_00608500: Hypothetical protein [K10426]
* NCS54_00721600: Hypothetical protein [K10427]
* NCS54_00306000: Dynactin subunit 6 [K10428]
* NCS54_01276700: Actin-related protein, ARP1 class [K16575]
* NCS54_00390500: F-actin-capping protein subunit alpha [K10364]
* NCS54_00062700: F-actin-capping protein subunit beta [K10365]
* NCS54_00670600: Hypothetical protein [K16536]
* NCS54_00111400: Tubulin alpha chain [K07374]
* NCS54_00128600: Tubulin alpha chain [K07374]
* NCS54_00297900: beta-tubulin [K07375]
* NCS54_00605600: Tubulin beta chain [K07375]
* NCS54_00880900: beta-tubulin family protein [K07375]
* NCS54_00933500: beta-tubulin family protein [K07375]
* NCS54_00682100: Tubulin gamma chain [K10389]
* NCS54_00250900: Kinesin-like protein [K10396; EC 5.6.1.3]
* NCS54_00700400: Hypothetical protein [K10392]
* NCS54_00148800: Kinesin motor domain-containing protein [K10398]
* NCS54_00084900: Kinesin-like protein [K11498]
* NCS54_01211000: Hypothetical protein [K10401]
* NCS54_01159400: Kinesin motor domain-containing protein [K10393]
* NCS54_01243000: Kinesin-like protein [K10405; EC 5.6.1.4]
* NCS54_00042500: Myosin-1 [K10356]
* NCS54_01120700: Hypothetical protein [K10357]
* NCS54_00409700: Hypothetical protein [K10352]
* NCS54_01095700: Actin, gamma [K10355]
* NCS54_01143200: actin [K10355]
* NCS54_01123300: Hypothetical protein [K17945]

Name of this pathway: Motor proteins - Fusarium falciforme
KEGG pathway ffc04814
Class: Cellular Processes > Cell motility
